A KEGG organism pathway
Organism: Juglans regia (English walnut) (Eukaryotes > Plants > Eudicots > Walnut family)
Derived from the reference map by orthology, which does not show that the pathway is active here.

Reactions
- Lactosylceramide => Globotriaosylceramide. UDP-D-galactose + Lactosylceramide <=> UDP + Globotriaosylceramide (R05960, EC 2.4.1.228). Catalysed by lactosylceramide 4-alpha-galactosyltransferase: 108981006, 108982233, 108990607, 108994894, 108995110.
- Globotriaosylceramide => Lactosylceramide. H2O + Globotriaosylceramide <=> D-Galactose + Lactosylceramide (R05961, EC 3.2.1.22). Catalysed by alpha-galactosidase: 108980510, 108991875, 108995866, 109012203, 109012244, 109019945, 118348969.
- Globoside => Globotriaosylceramide. H2O + Globoside <=> N-Acetyl-D-galactosamine + Globotriaosylceramide (R05963, EC 3.2.1.52). Catalysed by hexosaminidase: 108997827, 109002976, 109004078, 109022335.
- Globoside => IV4-alpha-Gal-Gb4Cer. UDP-D-galactose + Globoside <=> UDP + IV4-alpha-Gal-Gb4Cer (R11376, EC 2.4.1.228). Catalysed by lactosylceramide 4-alpha-galactosyltransferase: 108981006, 108982233, 108990607, 108994894, 108995110.
- NORint => NOR2 antigen. UDP-D-galactose + NORint <=> UDP + NOR2 antigen (R11377, EC 2.4.1.228). Catalysed by lactosylceramide 4-alpha-galactosyltransferase: 108981006, 108982233, 108990607, 108994894, 108995110.

The pathway described above: Glycosphingolipid biosynthesis - globo and isoglobo series - Juglans regia (English walnut)
KEGG pathway jre00603
Class: Metabolism > Glycan biosynthesis and metabolism
